L-phenylalanine biosynthesis in Mesorhizobium muleiense

Class: Amino-acid biosynthesis. Proteins placed by automatic annotation (unreviewed entries).

Sub-pathway: phenylpyruvate from prephenate
Step 1 of 1: prephenate dehydratase (EC 4.2.1.51). Genes: SAMN05428953_12875 (A0A1G9HX03)
  prephenate + H(+) = 3-phenylpyruvate + CO2 + H2O [RHEA:21648]
